Pathway: Ribosome biogenesis in eukaryotes - Rahnella inusitata
KEGG pathway riu03008
Organism: Rahnella inusitata (Prokaryotes > Bacteria > Enterobacteria > Rahnella)
The steps and any description are KEGG's general ones. This genome's genes are matched to them by orthology.
Class: Genetic Information Processing > Translation

[Genes]
- rnc (I2123_19085): ribonuclease III [K03685; EC 3.1.26.3]
- orn (I2123_04165): oligoribonuclease [K13288; EC 3.1.-.-]
- I2123_21855: serine protein kinase RIO [K07178; EC 2.7.11.1]
